Organism: Xylophilus ampelinus. Proteins placed by automatic annotation (unreviewed entries).

Sub-pathway: protein N(6)-(lipoyl)lysine from octanoyl-[acyl-carrier-protein]
Step 1 of 2: lipoyl(octanoyl) transferase (EC 2.3.1.181). Genes: lipB (DFQ15_13025, A0A318SPW6)
  octanoyl-[ACP] + L-lysyl-[protein] = N(6)-octanoyl-L-lysyl-[protein] + holo-[ACP] + H(+) [RHEA:17665]
Step 2 of 2: lipoyl synthase (EC 2.8.1.8). Genes: lipA (DFQ15_13024, A0A318SDG2)
  [[Fe-S] cluster scaffold protein carrying a second [4Fe-4S](2+) cluster] + N(6)-octanoyl-L-lysyl-[protein] + 2 oxidized [2Fe-2S]-[ferredoxin] + 2 S-adenosyl-L-methionine + 4 H(+) = [[Fe-S] cluster scaffold protein] + N(6)-[(R)-dihydrolipoyl]-L-lysyl-[protein] + 4 Fe(3+) + 2 hydrogen sulfide + 2 5'-deoxyadenosine + 2 L-methionine + 2 reduced [2Fe-2S]-[ferredoxin] [RHEA:16585]

Pathway: protein lipoylation via endogenous pathway (protein modification) in Xylophilus ampelinus.
